Fatty acid biosynthesis in Cyanidiococcus yangmingshanensis

Class: Lipid metabolism. Proteins placed by automatic annotation (unreviewed entries).

Member: very-long-chain (3R)-3-hydroxyacyl-CoA dehydratase (EC 4.2.1.134). Genes: F1559_005063 (A0A7J7INI1)
  a very-long-chain (3R)-3-hydroxyacyl-CoA = a very-long-chain (2E)-enoyl-CoA + H2O [RHEA:45812]
Other members. Genes: KCS1 (F1559_001292, A0A7J7IEN5)
